Target: Ttc7a
Organism: Rattus norvegicus (translated from human by orthology)
Evidence: text mining, prediction, high-throughput screens or automatic expansion of pathway diagrams; not curated as such by hand
Identifier: A0A0G2JX01

Text-mined or predicted regulation:
Transcription factors without a cited paper, each regulates transcription of Ttc7a: A0A8I5ZMQ8, Esr1, Ets1, Fos, Hnf4a, Prdm14, Runx1, Tal1, Tfap2c, Zfp263 [PAZAR, ReMap, DoRothEA confidence B]; A0A8I5ZW83, A0A8I5ZY95, A0A8I6AMA1, A6HRJ3, A6HTZ6, A6I0N3, A6IHA5, A6JL60, A6K4S7, A6KC47, Arid2, Arid3a, Atf3, Atf7, Bcl6, Bhlhe40, Cebpd, Creb1, Crem, Cux1, E2f6, Ebf1, Erg, Esrra, Etv4, Fli1, Fosl1, Fosl2, Foxj2, Foxm1, Gata6, Grhl2, Gtf2b, Hbp1, Hnf4g, Hsf1, Ikzf1, Jun, Jund, Kdm5b, Klf5, Klf6, Kmt2a, Maf, Max, Maz, Mbd1, Mbd3, Mnt, Mxi1, Myc, Myod1, Nfe2l2, Nfic, Nfkb1, Nr1h2, Nr2f1, Nr2f2, Nr3c1, Nr4a1, Nrf1, Pgr, Prox1, Q6MG87, Rara, Rela, Rfx1, Rxra, Snai2, Sox13, Sp1, Spi1, Srebf1, Tbp, Tcf12, Tcf7, Tcf7l2, Tead4, Tfap2a, Tp53, Tp63, Twist1, Yy1, Zbtb7a, Zc3h8, Zeb1, Zfp658, Zfx, Zhx2, Zkscan1, Znf143, Znf750 [ReMap, DoRothEA confidence D]; A6K2T4 [HOCOMOCO, ReMap, DoRothEA confidence C]; E2f4, Egr1, Foxa1, Gata2, Gata3, Mitf [PAZAR, DoRothEA confidence D]; Neurod1 [JASPAR, ReMap, DoRothEA confidence C]; Nr2f6, Tcf3 [ARACNe-GTEx, ReMap, DoRothEA confidence C]